beta-Lactam resistance - Clostridium tagluense
KEGG pathway ctag01501
Organism: Clostridium tagluense (Prokaryotes > Bacteria > Clostridia > Clostridium)
Derived from the reference map by orthology, which does not show that the pathway is active here.
Class: Human Diseases > Drug resistance: antimicrobial

The beta-lactam antibiotics are the most widely used group of antibiotics, which exert their effect by interfering with the structural crosslinking of peptidoglycans in bacterial cell walls. Over the past decades, a rapid increase in the number of beta-lactam-resistant clinical isolates is observed. Bacterial resistance to beta-lactam antibiotics can be achieved by any of the following strategies: producing inactivating enzymes called beta-lactamases, altering the beta-lactam targets of penicillin-binding proteins (PBPs), reducing transport of beta-lactams into the periplasmic space via changes in porins, and using the mechanisms for exclusion of beta-lactams by way of efflux pumps. Resistance may result from intrinsic properties of organisms, through gene mutations, and through plasmid- and transposon-specified genes.

Interactions and regulation (reference wiring, genes placed by orthology):
* Key: -> activation, -| inhibition, => induced expression, =| repressed expression, --- binding, -+- dissociation, ..> indirect effect, -/- lost interaction, ... state change.
* LL095_18040 [penP] -| beta-Lactam antibiotics
* beta-Lactam antibiotics -| LL095_12155 [mrcA]; LL095_08985 [mrdA]/LL095_15850 [mrdA]/LL095_15855 [mrdA]
* beta-Lactam antibiotics -> LL095_17170 [oppA] group (LL095_17170 [oppA], LL095_17190 [oppB], LL095_17520 [oppB], LL095_17185 [oppC], LL095_17180 [oppD], LL095_17530 [oppD], LL095_03215 [oppF], LL095_09895 [oppF], LL095_17175 [oppF], LL095_17535 [oppF]) (indirect effect)
* beta-Lactam antibiotics -> LL095_08975 [blaR1] group (LL095_08975 [blaR1], LL095_08990 [blaR1], LL095_09570 [blaR1], LL095_08045 [blaR1], LL095_03495 [blaR1])
* LL095_08975 [blaR1] group -| LL095_03490 [blaI] group (LL095_03490 [blaI], LL095_08040 [blaI], LL095_08970 [blaI], LL095_09565 [blaI])
* LL095_03490 [blaI] group =| LL095_18040 [penP]

Genes:
* LL095_17170: peptide ABC transporter substrate-binding protein [K15580]
* LL095_17190: ABC transporter permease [K15581]
* LL095_17520: ABC transporter permease [K15581]
* LL095_17185: ABC transporter permease [K15582]
* LL095_17180: ABC transporter ATP-binding protein [K15583]
* LL095_17530: ABC transporter ATP-binding protein [K15583]
* LL095_03215: ABC transporter ATP-binding protein [K10823]
* LL095_09895: ATP-binding cassette domain-containing protein [K10823]
* LL095_17175: ATP-binding cassette domain-containing protein [K10823]
* LL095_17535: ABC transporter ATP-binding protein [K10823]
* LL095_08975: BlaR1 family beta-lactam sensor/signal transducer [K02172]
* LL095_08990: class D beta-lactamase [K02172]
* LL095_09570: phosphodiester glycosidase family protein [K02172]
* LL095_08045: stage II sporulation protein P [K02172]
* LL095_03495: M56 family metallopeptidase [K02172]
* LL095_03490: BlaI/MecI/CopY family transcriptional regulator [K02171]
* LL095_08040: BlaI/MecI/CopY family transcriptional regulator [K02171]
* LL095_08970: BlaI/MecI/CopY family transcriptional regulator [K02171]
* LL095_09565: BlaI/MecI/CopY family transcriptional regulator [K02171]
* LL095_18040: class A beta-lactamase-related serine hydrolase [K17836; EC 3.5.2.6]
* LL095_12155: transglycosylase domain-containing protein [K05366; EC 2.4.99.28, 3.4.16.4]
* LL095_08985: cell division protein FtsI [K05515; EC 3.4.16.4]
* LL095_15850: penicillin-binding protein [K05515; EC 3.4.16.4]
* LL095_15855: penicillin-binding protein [K05515; EC 3.4.16.4]

Modules complete in this genome:
* beta-Lactam resistance, Bla system (M00627)
